Porphyrin metabolism - Ralstonia mannitolilytica
KEGG pathway rmn00860
Organism: Ralstonia mannitolilytica (Prokaryotes > Bacteria > Betaproteobacteria > Ralstonia)
Derived from the reference map by orthology, which does not show that the pathway is active here.
Only part of this genome's gene assignments is listed here.
Class: Metabolism > Metabolism of cofactors and vitamins

Porphyrins are a group of chemical compounds with the backbone ring structure consisting of four linked pyrrole units. Metal complexes of porphyrins, as well as those of corrinoids with the one-carbon shorter ring structure, play important biological roles. They include iron-containing heme, magnesium-containing chlorophyll, nickel-containing coenzyme F430 and cobalt-containing cobamide (such as vitamin B12 coenzyme) as shown in this map.

Heme biosynthesis, plants and bacteria, glutamate => heme (module M00121, complete in this genome):
Step 1: L-Glutamate => L-Glutamyl-tRNA(Glu). tRNA(Glu) + L-Glutamate + ATP <=> L-Glutamyl-tRNA(Glu) + Diphosphate + AMP (R05578, EC 6.1.1.17). Catalysed by glutamyl-tRNA synthetase: TK49_09990.
Step 2: L-Glutamyl-tRNA(Glu) => (S)-4-Amino-5-oxopentanoate. L-Glutamyl-tRNA(Glu) + NADPH + H+ <=> (S)-4-Amino-5-oxopentanoate + tRNA(Glu) + NADP+ (R04109, EC 1.2.1.70). Catalysed by glutamyl-tRNA reductase: TK49_00145.
Step 3: (S)-4-Amino-5-oxopentanoate => 5-Aminolevulinate. 5-Aminolevulinate <=> (S)-4-Amino-5-oxopentanoate (R02272, EC 5.4.3.8). Catalysed by glutamate-1-semialdehyde 2,1-aminomutase: TK49_07385.
Step 4: 5-Aminolevulinate => Porphobilinogen. 2 5-Aminolevulinate <=> Porphobilinogen + 2 H2O (R00036, EC 4.2.1.24). Catalysed by porphobilinogen synthase: TK49_00585.
Step 5: Porphobilinogen => Hydroxymethylbilane. 4 Porphobilinogen + H2O <=> Hydroxymethylbilane + 4 Ammonia (R00084, EC 2.5.1.61). Catalysed by hydroxymethylbilane synthase: TK49_15070.
Step 6: Hydroxymethylbilane => Uroporphyrinogen III. Hydroxymethylbilane <=> Uroporphyrinogen III + H2O (R03165, EC 4.2.1.75). Catalysed by uroporphyrinogen III methyltransferase / synthase: TK49_15065.
Step 7: Uroporphyrinogen III => Coproporphyrinogen III. Uroporphyrinogen III <=> Coproporphyrinogen III + 4 CO2 (R03197, EC 4.1.1.37). Catalysed by uroporphyrinogen decarboxylase: TK49_02315.
Step 8: Coproporphyrinogen III => Protoporphyrinogen IX. Coproporphyrinogen III + Oxygen <=> Protoporphyrinogen IX + 2 CO2 + 2 H2O (R03220, EC 1.3.3.3). Catalysed by coproporphyrinogen III oxidase: TK49_14360. Alternatively: Coproporphyrinogen III + 2 S-Adenosyl-L-methionine <=> Protoporphyrinogen IX + 2 CO2 + 2 L-Methionine + 2 5'-Deoxyadenosine (R06895, EC 1.3.98.3). Catalysed by oxygen-independent coproporphyrinogen III oxidase: TK49_02205.
Step 9: Protoporphyrinogen IX => Protoporphyrin. Reaction R03222 or R09489 or R12605.
Step 10: Protoporphyrin => Heme. Protoporphyrin + Fe2+ <=> Heme + 2 H+ (R00310, EC 4.98.1.1). Catalysed by protoporphyrin/coproporphyrin ferrochelatase: TK49_16170.

Cobalamin biosynthesis, cobyrinate a,c-diamide => cobalamin (module M00122, complete in this genome):
Step 1: Cob(II)yrinate a,c diamide => Adenosyl cobyrinate a,c diamide. 2 ATP + 2 Cob(II)yrinate a,c diamide + [Reduced NADPH---hemoprotein reductase] <=> 2 Triphosphate + 2 Adenosyl cobyrinate a,c diamide + [Oxidized NADPH---hemoprotein reductase] (R12184, EC 2.5.1.17). Catalysed by cob(I)alamin adenosyltransferase: TK49_16280; cob(I)alamin adenosyltransferase: TK49_15285.
Step 2: Adenosyl cobyrinate a,c diamide => Adenosyl cobyrinate hexaamide. Adenosyl cobyrinate a,c diamide + 4 L-Glutamine + 4 ATP + 4 H2O <=> Adenosyl cobyrinate hexaamide + 4 L-Glutamate + 4 Orthophosphate + 4 ADP (R05225, EC 6.3.5.10). Catalysed by adenosylcobyric acid synthase: TK49_15245.
Step 3: Adenosyl cobyrinate hexaamide => Adenosyl cobinamide. ATP + Adenosyl cobyrinate hexaamide + (R)-1-Aminopropan-2-ol <=> ADP + Orthophosphate + Adenosyl cobinamide (R07302, EC 6.3.1.10). Catalysed by cobalamin biosynthesis protein CobC: TK49_15260; adenosylcobinamide-phosphate synthase: TK49_08960, TK49_15255.
Step 4: Adenosyl cobinamide => Adenosyl cobinamide phosphate. Adenosyl cobinamide + ATP <=> Adenosyl cobinamide phosphate + ADP (R05221, EC 2.7.1.156). Catalysed by adenosylcobinamide kinase / adenosylcobinamide-phosphate guanylyltransferase: TK49_15250. Alternatively: Adenosyl cobinamide + GTP <=> Adenosyl cobinamide phosphate + GDP (R06558, EC 2.7.1.156). Catalysed by adenosylcobinamide kinase / adenosylcobinamide-phosphate guanylyltransferase: TK49_15250.
  Alternative to steps 3-4: Adenosyl cobyrinate hexaamide => Adenosyl cobinamide phosphate. Adenosyl cobyrinate hexaamide + D-1-Aminopropan-2-ol O-phosphate + ATP <=> Adenosyl cobinamide phosphate + ADP + Orthophosphate (R06529, EC 6.3.1.10). Catalysed by cobalamin biosynthesis protein CobC: TK49_15260; adenosylcobinamide-phosphate synthase: TK49_08960, TK49_15255.
Step 5: Adenosyl cobinamide phosphate => Adenosine-GDP-cobinamide. Adenosyl cobinamide phosphate + GTP <=> Adenosine-GDP-cobinamide + Diphosphate (R05222, EC 2.7.7.62). Catalysed by adenosylcobinamide kinase / adenosylcobinamide-phosphate guanylyltransferase: TK49_15250.
Step 6: New starting compound: Dimethylbenzimidazole => N1-(5-Phospho-alpha-D-ribosyl)-5,6-dimethylbenzimidazole. Nicotinate D-ribonucleotide + Dimethylbenzimidazole <=> Nicotinate + N1-(5-Phospho-alpha-D-ribosyl)-5,6-dimethylbenzimidazole + H+ (R04148, EC 2.4.2.21). Catalysed by nicotinate-nucleotide--dimethylbenzimidazole phosphoribosyltransferase: TK49_15280.
Step 7: N1-(5-Phospho-alpha-D-ribosyl)-5,6-dimethylbenzimidazole => alpha-Ribazole. N1-(5-Phospho-alpha-D-ribosyl)-5,6-dimethylbenzimidazole + H2O <=> alpha-Ribazole + Orthophosphate (R04594, EC 3.1.3.73). Catalysed by alpha-ribazole phosphatase: TK49_15270.
Step 8: Adenosine-GDP-cobinamide + alpha-Ribazole => Cobamide coenzyme. Cobamide coenzyme + GMP <=> Adenosine-GDP-cobinamide + alpha-Ribazole (R05223, EC 2.7.8.26). Catalysed by adenosylcobinamide-GDP ribazoletransferase: TK49_15275.

Further reactions:
  Uroporphyrinogen III => Precorrin 2. 2 S-Adenosyl-L-methionine + Uroporphyrinogen III <=> 2 S-Adenosyl-L-homocysteine + Precorrin 2 (R03194, EC 2.1.1.107). Catalysed by uroporphyrin-III C-methyltransferase: TK49_15385; uroporphyrinogen III methyltransferase / synthase: TK49_15065.
  Sirohydrochlorin => Cobalt-sirohydrochlorin. Sirohydrochlorin + Cobalt ion <=> Cobalt-sirohydrochlorin + 2 H+ (R05807, EC 4.99.1.3). Catalysed by sirohydrochlorin cobaltochelatase: TK49_15365.
  Coproporphyrin III => Fe-coproporphyrin III. Fe-coproporphyrin III + 2 H+ <=> Coproporphyrin III + Fe2+ (R11329, EC 4.99.1.9). Catalysed by protoporphyrin/coproporphyrin ferrochelatase: TK49_16170.
  Cob(I)yrinate a,c diamide => Adenosyl cobyrinate a,c diamide. Cob(I)yrinate a,c diamide + ATP <=> Adenosyl cobyrinate a,c diamide + Triphosphate (R05220, EC 2.5.1.17). Catalysed by cob(I)alamin adenosyltransferase: TK49_16280; cob(I)alamin adenosyltransferase: TK49_15285.
  Uroporphyrinogen I => Coproporphyrinogen I. Uroporphyrinogen I <=> Coproporphyrinogen I + 4 CO2 (R04972, EC 4.1.1.37). Catalysed by uroporphyrinogen decarboxylase: TK49_02315.
  Fe2+ => Fe3+. Oxygen + 4 Fe2+ + 4 H+ <=> 4 Fe3+ + 2 H2O (R00078, EC 1.16.3.1). Catalysed by bacterioferritin: TK49_04465, TK49_04785.
  Heme => Heme O. Heme + H2O + trans,trans-Farnesyl diphosphate <=> Heme O + Diphosphate (R07411, EC 2.5.1.141). Catalysed by heme o synthase: TK49_04890.
  Heme O => Heme A. Heme O + H2O + 2 Acceptor <=> Heme A + 2 Reduced acceptor (R07412, EC 1.17.99.9). Catalysed by heme a synthase: TK49_04885.
  Cob(I)alamin => Cobamide coenzyme. ATP + Cob(I)alamin <=> Triphosphate + Cobamide coenzyme (R01492, EC 2.5.1.17). Catalysed by cob(I)alamin adenosyltransferase: TK49_16280; cob(I)alamin adenosyltransferase: TK49_15285.
  Cobinamide => Adenosyl cobinamide. ATP + Cobinamide <=> Triphosphate + Adenosyl cobinamide (R07268, EC 2.5.1.17). Catalysed by cob(I)alamin adenosyltransferase: TK49_16280; cob(I)alamin adenosyltransferase: TK49_15285.

Modules complete in this genome:
  Heme biosynthesis, plants and bacteria, glutamate => heme (M00121)
  Cobalamin biosynthesis, cobyrinate a,c-diamide => cobalamin (M00122)
